One subsystem of EMBL GEMs Spiribacter salinus M19 40, a genome-scale metabolic model of Spiribacter salinus M19 40: 81 reactions and 36 genes.
The model file names no subsystems; reactions are grouped by the subsystem or pathway that their identifiers have in BiGG, VMH, KEGG or MetaCyc, so a group may be only a fragment of its pathway.

reaction | equation | compartment | EC | gene rule | PMID
Adenylate kinase | AMP + ATP ⇌ 2 ADP | cytosol | 2.7.4.3 | WP_016353003.1 | -
Adentylate kinase (GTP) | AMP + GTP ⇌ ADP + GDP | cytosol | 2.7.4.4 | WP_016353003.1 | -
Adenylate cyclase | ATP → CAMP + Diphosphate | cytosol | 4.6.1.1 | - | -
3',5'-cyclic-nucleotide phosphodiesterase | CAMP + H2O → AMP + H+ | cytosol | 3.1.4.53 | WP_016353965.1 | -
ADPribose diphosphatase | ADPribose + H2O → AMP + 2 H+ + Alpha-D-Ribose 5-phosphate | cytosol | 3.6.1.13 | WP_016352768.1 or WP_016353188.1 | -
Ap4A synthetase | 2 ATP + H+ → P1,P4-Bis(5'-adenosyl) tetraphosphate + Diphosphate | cytosol | 2.7.7 | WP_016353514.1 | -
Ap4A hydrolase | P1,P4-Bis(5'-adenosyl) tetraphosphate + H2O → 2 ADP + 2 H+ | cytosol | 3.6.1.41 | WP_016353842.1 | -
ATP amine hydrolysis (spontaneous) | ATP + H+ + H2O → ITP + Ammonium | cytosol | 3.5.4.18 | none (spontaneous) | -
Adentylate kinase (ITP) | AMP + ITP ⇌ ADP + IDP | cytosol | - | WP_016353003.1 | -
Nucleoside-triphosphatase (ITP) | H2O + ITP → H+ + IDP + Phosphate | cytosol | 3.6.1.5 | WP_016353455.1 | -
Nucleoside triphosphate pyrophosphorylase (itp) | H2O + ITP → H+ + IMP + Diphosphate | cytosol | 3.6.1.8 | WP_016352693.1 | -
5'-nucleotidase (IMP) | H2O + IMP → Inosine + Phosphate | cytosol | 3.1.3.5 | WP_016353275.1 | -
Purine-nucleoside phosphorylase (Inosine) | Inosine + Phosphate ⇌ Hypoxanthine + Alpha-D-Ribose 1-phosphate | cytosol | 2.4.2.15 | WP_016353862.1 | -
Hypoxanthine phosphoribosyltransferase (Hypoxanthine) | Hypoxanthine + 5-Phospho-alpha-D-ribose 1-diphosphate → IMP + Diphosphate | cytosol | 2.4.2.8 | WP_016353239.1 | -
Purine-nucleoside phosphorylase (Deoxyinosine) | Deoxyinosine + Phosphate ⇌ 2-Deoxy-D-ribose 1-phosphate + Hypoxanthine | cytosol | 2.4.2.4 | WP_016353862.1 | -
Deoxyuridine phosphorylase | Deoxyuridine + Phosphate ⇌ 2-Deoxy-D-ribose 1-phosphate + Uracil | cytosol | 2.4.2.4 | WP_016353862.1 | -
Purine-nucleoside phosphorylase (Deoxyadenosine) | Deoxyadenosine + Phosphate ⇌ 2-Deoxy-D-ribose 1-phosphate + Adenine | cytosol | 2.4.2.1 | WP_016353862.1 | -
Purine-nucleoside phosphorylase (Deoxyguanosine) | Deoxyguanosine + Phosphate ⇌ 2-Deoxy-D-ribose 1-phosphate + Guanine | cytosol | 2.4.2.4 | WP_016353862.1 | -
Guanine phosphoribosyltransferase | Guanine + 5-Phospho-alpha-D-ribose 1-diphosphate → GMP + Diphosphate | cytosol | 2.4.2.8 | WP_016353239.1 | -
Guanylate kinase (GMP:ATP) | ATP + GMP ⇌ ADP + GDP | cytosol | 2.7.4.8 | WP_016352695.1 | -
5'-nucleotidase (GMP) | GMP + H2O → Guanosine + Phosphate | cytosol | 3.1.3.5 | WP_016353275.1 | -
Purine-nucleoside phosphorylase (Guanosine) | Guanosine + Phosphate ⇌ Guanine + Alpha-D-Ribose 1-phosphate | cytosol | 2.4.2.15 | WP_016353862.1 | -
Purine-nucleoside phosphorylase (Adenosine) | Adenosine + Phosphate ⇌ Adenine + Alpha-D-Ribose 1-phosphate | cytosol | 2.4.2.1 | WP_016353862.1 | -
Adenine phosphoribosyltransferase | Adenine + 5-Phospho-alpha-D-ribose 1-diphosphate → AMP + Diphosphate | cytosol | 2.4.2.8 | WP_016354010.1 | -
Purine-nucleoside phosphorylase (Xanthosine) | Phosphate + Xanthosine ⇌ Alpha-D-Ribose 1-phosphate + Xanthine | cytosol | 2.4.2.1 | WP_016353862.1 | -
Xanthine phosphoribosyltransferase | 5-Phospho-alpha-D-ribose 1-diphosphate + Xanthine → Diphosphate + Xanthosine 5'-phosphate | cytosol | 2.4.2.8 | - | -
5'-nucleotidase (XMP) | H2O + Xanthosine 5'-phosphate → Phosphate + Xanthosine | cytosol | 3.1.3.5 | WP_016353275.1 | -
Uracil phosphoribosyltransferase | 5-Phospho-alpha-D-ribose 1-diphosphate + Uracil → Diphosphate + UMP | cytosol | 2.4.2.9 | WP_016352732.1 | -
5'-nucleotidase (UMP) | H2O + UMP → Phosphate + Uridine | cytosol | 3.1.3.5 | WP_016353275.1 or WP_016353657.1 | -
UMP kinase | ATP + UMP ⇌ ADP + UDP | cytosol | 2.7.4.4 | WP_016353077.1 or WP_016353299.1 | -
Cytosine deaminase | Cytosine + H+ + H2O → Ammonium + Uracil | cytosol | 3.5.4.1 | WP_016353489.1 | -
Cytidylate kinase (CMP) | ATP + CMP ⇌ ADP + CDP | cytosol | 2.7.4.25 | WP_016353077.1 | -
Nucleoside-diphosphate kinase (ATP:CDP) | ATP + CDP ⇌ ADP + CTP | cytosol | 2.7.4.6 | WP_016352996.1 or WP_016353003.1 | -
Nucleoside-triphosphatase (CTP) | CTP + H2O → CDP + H+ + Phosphate | cytosol | 3.6.1.5 | WP_016353455.1 | -
Ribonucleoside-diphosphate reductase (CDP) | CDP + Reduced thioredoxin → DCDP + H2O + Oxidized thioredoxin | cytosol | 1.17.4.1 | WP_016353645.1 or WP_016354045.1 | -
Cytidylate kinase (dCMP) | ATP + DCMP ⇌ ADP + DCDP | cytosol | 2.7.4.25 | WP_016353077.1 | -
Nucleoside-diphosphate kinase (ATP:dCDP) | ATP + DCDP ⇌ ADP + DCTP | cytosol | 2.7.4.6 | WP_016352996.1 or WP_016353003.1 | -
DCTP deaminase | DCTP + H+ + H2O → DUTP + Ammonium | cytosol | 3.5.4.13 | WP_016352905.1 | -
DUTP diphosphatase | DUTP + H2O → DUMP + H+ + Diphosphate | cytosol | 3.6.1.23 | WP_016352617.1 | -
5'-nucleotidase (dUMP) | DUMP + H2O → Deoxyuridine + Phosphate | cytosol | 3.1.3.89 | WP_016353275.1 or WP_016353657.1 | -
Thymidylate synthase | DUMP + 5,10-Methylenetetrahydrofolate → 7,8-Dihydrofolate + DTMP | cytosol | 2.1.1.45 | WP_016354042.1 | -
DTMP kinase | ATP + DTMP ⇌ ADP + DTDP | cytosol | 2.7.4.9 | WP_016353209.1 | -
Nucleoside-diphosphate kinase (ATP:dTDP) | ATP + DTDP ⇌ ADP + DTTP | cytosol | 2.7.4.6 | WP_016352996.1 or WP_016353003.1 | -
Nucleoside triphosphate pyrophosphorylase (dttp) | DTTP + H2O → DTMP + H+ + Diphosphate | cytosol | 3.6.1.19 | WP_016353245.1 | -
5'-nucleotidase (dTMP) | DTMP + H2O → Phosphate + Thymidine | cytosol | 3.1.3.89 | WP_016353275.1 or WP_016353657.1 | -
Thymidine kinase (ATP:thymidine) | ATP + Thymidine → ADP + DTMP + H+ | cytosol | 2.7.1.21 | - | -
Uridylate kinase (dUMP) | ATP + DUMP ⇌ ADP + DUDP | cytosol | 2.7.4.9 | WP_016353209.1 or WP_016353299.1 | -
Nucleoside-diphosphate kinase (ATP:dUDP) | ATP + DUDP ⇌ ADP + DUTP | cytosol | 2.7.4.6 | WP_016352996.1 or WP_016353003.1 | -
Nucleoside triphosphate pyrophosphorylase (dctp) | DCTP + H2O → DCMP + H+ + Diphosphate | cytosol | 3.6.1.65 | WP_016353245.1 | -
5'-nucleotidase (dCMP) | DCMP + H2O → Deoxycytidine + Phosphate | cytosol | 3.1.3.89 | WP_016353275.1 | -
Nucleoside triphosphate pyrophosphorylase (ctp) | CTP + H2O → CMP + H+ + Diphosphate | cytosol | 3.6.1.8 | WP_016353245.1 | -
Diguanylate cyclase | 2 GTP → 2 Diphosphate + Cyclic diguanosine monophosphate | cytosol | - | WP_016353048.1 or WP_016353580.1 or WP_016353707.1 or WP_016353763.1 or WP_016353764.1 or WP_016354070.1 | -
GTP amine hydrolysis (spontaneous) | GTP + H+ + H2O → Ammonium + XTP | cytosol | - | none (spontaneous) | -
Nucleoside triphosphate pyrophosphorylase (xtp) | H2O + XTP → H+ + Diphosphate + Xanthosine 5'-phosphate | cytosol | 3.6.1.66 | WP_016352693.1 | -
Linear diguanylate phosphodiesterase | H2O + 5-Phosphoguanylyl(3->5)guanosine → 2 GMP + H+ | cytosol | - | - | -
Nucleoside-diphosphate kinase (ATP:GDP) | ATP + GDP ⇌ ADP + GTP | cytosol | 2.7.4.6 | WP_016352996.1 or WP_016353003.1 | -
Nucleoside-diphosphate kinase (ATP:UDP) | ATP + UDP ⇌ ADP + UTP | cytosol | 2.7.4.6 | WP_016352996.1 or WP_016353003.1 | -
Nucleoside triphosphate pyrophosphorylase (utp) | H2O + UTP → H+ + Diphosphate + UMP | cytosol | 3.6.1.8 | WP_016353245.1 | -
Ribonucleoside-triphosphate reductase (UTP) (flavodoxin) | UTP + Flavodoxin (reduced) - obsolete → DUTP + H2O + Flavodoxin (oxidized) - obsolete | cytosol | - | - | -
Nicotinate-nucleotide adenylyltransferase | ATP + H+ + Nicotinate D-ribonucleotide ⇌ Deamino-NAD+ + Diphosphate | cytosol | 2.7.7.18 | WP_016353849.1 | -
5'-nucleotidase (CMP) | CMP + H2O → Cytidine + Phosphate | cytosol | 3.1.3.91 | WP_016353275.1 | -
5'-nucleotidase (AMP) | AMP + H2O → Adenosine + Phosphate | cytosol | 3.1.3.5 | WP_016353275.1 | -
Adenosine kinase | Adenosine + ATP → ADP + AMP + H+ | cytosol | 2.7.1.74 | WP_016353003.1 | -
Nucleoside-triphosphatase (GTP) | GTP + H2O → GDP + H+ + Phosphate | cytosol | 3.6.5.6 | WP_016353455.1 | -
Nucleoside triphosphate pyrophosphorylase (gtp) | GTP + H2O → GMP + H+ + Diphosphate | cytosol | 3.6.1.8 | WP_016353245.1 or WP_016353756.1 | -
Nucleoside triphosphate pyrophosphorylase (atp) | ATP + H2O → AMP + H+ + Diphosphate | cytosol | 3.6.1.8 | WP_016353245.1 | -
Ribonucleoside-diphosphate reductase (ADP) | ADP + Reduced thioredoxin → DADP + H2O + Oxidized thioredoxin | cytosol | 1.17.4.1 | WP_016353645.1 or WP_016354045.1 | -
Deoxyadenylate kinase | ATP + DAMP ⇌ ADP + DADP | cytosol | 2.7.4.3 | WP_016352525.1 or WP_016353003.1 | -
Nucleoside-diphosphate kinase (ATP:dADP) | ATP + DADP ⇌ ADP + DATP | cytosol | 2.7.4.6 | WP_016352996.1 or WP_016353003.1 | -
DATP amine hydrolysis (spontaneous) | DATP + H+ + H2O → DITP + Ammonium | cytosol | - | none (spontaneous) | -
Nucleoside triphosphate pyrophosphorylase (ditp) | DITP + H2O → DIMP + H+ + Diphosphate | cytosol | 3.6.1.66 | WP_016352693.1 | -
5'-nucleotidase (dIMP) | DIMP + H2O → Deoxyinosine + Phosphate | cytosol | - | WP_016353275.1 | -
Nucleoside triphosphate pyrophosphorylase (datp) | DATP + H2O → DAMP + H+ + Diphosphate | cytosol | 3.6.1.19 | WP_016353245.1 | -
5'-nucleotidase (dAMP) | DAMP + H2O → Deoxyadenosine + Phosphate | cytosol | 3.1.3.89 | WP_016353275.1 | -
Ribonucleoside-diphosphate reductase (GDP) | GDP + Reduced thioredoxin → DGDP + H2O + Oxidized thioredoxin | cytosol | 1.17.4.1 | WP_016353645.1 or WP_016354045.1 | -
Deoxyguanylate kinase (dGMP:ATP) | ATP + DGMP ⇌ ADP + DGDP | cytosol | 2.7.4.8 | WP_016352695.1 | -
Nucleoside-diphosphate kinase (ATP:dGDP) | ATP + DGDP ⇌ ADP + DGTP | cytosol | 2.7.4.6 | WP_016352996.1 or WP_016353003.1 | -
Nucleoside triphosphate pyrophosphorylase (dgtp) | DGTP + H2O → DGMP + H+ + Diphosphate | cytosol | 3.6.1.19 | WP_016353245.1 or WP_016353756.1 | -
5'-nucleotidase (dGMP) | DGMP + H2O → Deoxyguanosine + Phosphate | cytosol | 3.1.3.89 | WP_016353275.1 | -
Nucleoside triphosphate tripolyhydrolase | DGTP + H2O → Deoxyguanosine + Inorganic triphosphate | cytosol | 3.1.5.1 | WP_016352679.1 | -
Ribonucleoside-diphosphate reductase (UDP) | Reduced thioredoxin + UDP → DUDP + H2O + Oxidized thioredoxin | cytosol | 1.17.4.1 | WP_016353645.1 or WP_016354045.1 | -

Genes: WP_016353003.1, WP_016352768.1, WP_016353188.1, WP_016354010.1, WP_016353842.1, WP_016353514.1, WP_016353489.1, WP_016353077.1, WP_016352525.1, WP_016352905.1, WP_016352695.1, WP_016353048.1, WP_016353580.1, WP_016353707.1, WP_016353763.1, WP_016353764.1, WP_016354070.1, WP_016353209.1, WP_016353862.1, WP_016352617.1, WP_016353239.1, WP_016352996.1, WP_016353849.1, WP_016353275.1, WP_016353657.1, WP_016353455.1, WP_016353245.1, WP_016353756.1, WP_016352693.1, WP_016352679.1, WP_016353965.1, WP_016353645.1, WP_016354045.1, WP_016354042.1, WP_016353299.1, WP_016352732.1

Subsystem: Nucleotide Salvage Pathway